MapMan bin: Vesicle trafficking > endocytic trafficking > Retromer-mediated protein recycling > regulatory factor (SNX1)
Species: Vanilla planifolia
Database: MapMan bin assignment (PLAZA 5.0)
Identifier: 22.4.2.2
Parent bin: Vesicle trafficking > endocytic trafficking > Retromer-mediated protein recycling

Genes assigned to this bin (1):
- HPP92_001972
